RNA processing > RNA modification > tRNA methylation > TRM7-TRM732/TRM734 tRNA cytidine/guanosine-methyltransferase complex
Oryza sativa Kitaake, MapMan bin assignment (PLAZA 5.0)

Identifier: 16.5.7.2
Parent bin: RNA processing > RNA modification > tRNA methylation
Child terms with annotated genes: RNA processing > RNA modification > tRNA methylation > TRM7-TRM732/TRM734 tRNA cytidine/guanosine-methyltransferase complex > component TRM7 (1); RNA processing > RNA modification > tRNA methylation > TRM7-TRM732/TRM734 tRNA cytidine/guanosine-methyltransferase complex > component TRM732 (1); RNA processing > RNA modification > tRNA methylation > TRM7-TRM732/TRM734 tRNA cytidine/guanosine-methyltransferase complex > component TRM734 (1)

RNA processing > RNA modification > tRNA methylation > TRM7-TRM732/TRM734 tRNA cytidine/guanosine-methyltransferase complex > component TRM7 (1):
- OsKitaake06g274100

RNA processing > RNA modification > tRNA methylation > TRM7-TRM732/TRM734 tRNA cytidine/guanosine-methyltransferase complex > component TRM732 (1):
OsKitaake08g046700

RNA processing > RNA modification > tRNA methylation > TRM7-TRM732/TRM734 tRNA cytidine/guanosine-methyltransferase complex > component TRM734 (1):
OsKitaake03g011200
